L-lysine biosynthesis via AAA pathway in Halococcoides cellulosivorans

Class: Amino-acid biosynthesis. Proteins placed by automatic annotation (unreviewed entries).

Sub-pathway: L-lysine from L-alpha-aminoadipate (Thermus route)
Step 2 of 5: [amino-group carrier protein]-L-2-aminoadipate 6-kinase (EC 2.7.2.17); [amino-group carrier protein]-L-glutamate 6-kinase (EC 2.7.2.19). Genes: argB (HARCEL1_01515, A0A2R4WY75)
  [amino-group carrier protein]-C-terminal-N-(1,4-dicarboxybutan-1-yl)-L-glutamine + ATP = [amino-group carrier protein]-C-terminal-N-(1-carboxy-5-phosphooxy-5-oxopentan-1-yl)-L-glutamine + ADP [RHEA:41944]
  [amino-group carrier protein]-C-terminal-gamma-(L-glutamyl)-L-glutamate + ATP = [amino-group carrier protein]-C-terminal-gamma-(5-phospho-L-glutamyl)-L-glutamate + ADP [RHEA:52632]
Step 4 of 5: [amino group carrier protein]-gamma-(L-lysyl)-L-glutamate aminotransferase (EC 2.6.1.118); [amino-group carrier protein]-gamma-(L-ornithyl)-L-glutamate aminotransferase (EC 2.6.1.124). Genes: lysJ (HARCEL1_01510, A0A2R4WY66)
  [amino-group carrier protein]-C-terminal-gamma-(L-lysyl)-L-glutamate + 2-oxoglutarate = [amino-group carrier protein]-C-terminal-N-(1-carboxy-5-oxopentan-1-yl)-L-glutamine + L-glutamate [RHEA:41952]
  [amino-group carrier protein]-C-terminal-gamma-(L-ornithyl)-L-glutamate + 2-oxoglutarate = [amino-group carrier protein]-C-terminal-gamma-(L-glutamyl-5-semialdehyde)-L-glutamate + L-glutamate [RHEA:52672]
Step 5 of 5: [amino group carrier protein]-lysine hydrolase (EC 3.5.1.130); [amino group carrier protein]-ornithine hydrolase (EC 3.5.1.132). Genes: lysK (HARCEL1_01505, A0A2R4X471)
  [amino-group carrier protein]-C-terminal-gamma-(L-lysyl)-L-glutamate + H2O = [amino-group carrier protein]-C-terminal-L-glutamate + L-lysine [RHEA:48684]
  [amino-group carrier protein]-C-terminal-gamma-(L-ornithyl)-L-glutamate + H2O = [amino-group carrier protein]-C-terminal-L-glutamate + L-ornithine [RHEA:52676]
